Protein translocation > chloroplast > inner envelope TIC translocation system
Chenopodium quinoa, MapMan bin assignment (MapMan store resource 546)

Identifier: 23.1.3
Parent bin: Protein translocation > chloroplast
Child terms with annotated genes: Protein translocation > chloroplast > inner envelope TIC translocation system > TIC-20 complex (10); Protein translocation > chloroplast > inner envelope TIC translocation system > translocation channel (Tic110) (2); Protein translocation > chloroplast > inner envelope TIC translocation system > co-chaperone (Tic40) (2); Protein translocation > chloroplast > inner envelope TIC translocation system > AAA-ATPase motor complex (17); Protein translocation > chloroplast > inner envelope TIC translocation system > redox regulon complex (7); Protein translocation > chloroplast > inner envelope TIC translocation system > regulatory factor (Tic22) (4); Protein translocation > chloroplast > inner envelope TIC translocation system > TOC-TIC interconnecting protein (Tic236) (3)

Protein translocation > chloroplast > inner envelope TIC translocation system > TIC-20 complex (10):
- aur62005527-ra
- yp_009380176.1
- aur62024209-ra
- aur62014484-ra
- yp_009380188.1
- aur62034517-ra
- aur62030780-ra
- aur62023939-ra
- aur62030513-ra
- aur62038302-ra

Protein translocation > chloroplast > inner envelope TIC translocation system > translocation channel (Tic110) (2):
aur62009720-ra, aur62036227-ra

Protein translocation > chloroplast > inner envelope TIC translocation system > co-chaperone (Tic40) (2):
- aur62004590-ra
- aur62023559-ra

Protein translocation > chloroplast > inner envelope TIC translocation system > AAA-ATPase motor complex (17):
aur62003594-ra aur62008422-ra aur62014563-ra aur62017907-ra aur62021673-ra aur62022180-ra aur62027526-ra aur62030224-ra aur62030850-ra aur62031883-ra aur62032086-ra aur62032991-ra aur62039397-ra aur62040740-ra aur62041554-ra yp_009380173.1 yp_009380191.1

Protein translocation > chloroplast > inner envelope TIC translocation system > redox regulon complex (7):
- aur62011364-ra
- aur62016697-ra
- aur62021152-ra
- aur62021153-ra
- aur62024771-ra
- aur62031380-ra
- aur62032447-ra

Protein translocation > chloroplast > inner envelope TIC translocation system > regulatory factor (Tic22) (4):
- aur62020883-ra
- aur62039898-ra
- aur62036810-ra
- aur62018534-ra

Protein translocation > chloroplast > inner envelope TIC translocation system > TOC-TIC interconnecting protein (Tic236) (3):
aur62024833-ra, aur62032384-ra, aur62011223-ra
